Pathway: methadone pharmacokinetics pathway
Species: Heterocephalus glaber
Database: Rat Genome Database Pathway Ontology annotations
Description: The pathway of processing - absorption, distribution, metabolism or elimination - of methadone. Genetic variations can result in changes in the availability of the drug.
Identifier: PW:0001940
Parent terms: is a methadone drug pathway
Evidence codes: ISO sequence orthology

Genes annotated directly: ISO from SMPDB (4):
- Grin1 (glutamate ionotropic receptor NMDA type subunit 1)
- Grin2a (glutamate ionotropic receptor NMDA type subunit 2A)
- Grin3a (glutamate ionotropic receptor NMDA type subunit 3A)
- Oprm1 (opioid receptor mu 1)
